L-arginine degradation via AST pathway in Sphingobium psychrophilum

Class: Amino-acid degradation. Proteins placed by automatic annotation (unreviewed entries).

Sub-pathway: L-glutamate and succinate from L-arginine
Step 2 of 5: N-succinylarginine dihydrolase (EC 3.5.3.23). Genes: astB (HHL08_16315, A0A7X9ZT28)
  N(2)-succinyl-L-arginine + 2 H2O + 2 H(+) = N(2)-succinyl-L-ornithine + 2 NH4(+) + CO2 [RHEA:19533]
